MapMan bin: Photosynthesis > photophosphorylation > photosystem II > PS-II complex > component PsbR
Species: Allium sativum
Database: MapMan bin assignment (PLAZA 5.0)
Identifier: 1.1.1.2.8
Parent bin: Photosynthesis > photophosphorylation > photosystem II > PS-II complex

Genes assigned to this bin (2):
- Asa3G00177
- Asa7G05290
